# Aminobenzoate degradation - Burkholderia arboris
KEGG pathway bari00627
Organism: Burkholderia arboris (Prokaryotes > Bacteria > Betaproteobacteria > Burkholderia)
Derived from the reference map by orthology, which does not show that the pathway is active here.
Class: Metabolism > Xenobiotics biodegradation and metabolism

[Anthranilate degradation, anthranilate => catechol (module M00637, complete in this genome)]
Step 1: Anthranilate => Catechol. Anthranilate + Oxygen + NADH + H+ <=> Catechol + Ammonia + CO2 + NAD+ (R00823, EC 1.14.12.1). Catalysed by anthranilate 1,2-dioxygenase large subunit: NLX30_18615, NLX30_38945; anthranilate 1,2-dioxygenase small subunit: NLX30_18610, NLX30_38940; anthranilate 1,2-dioxygenase ferredoxin component: NLX30_18605; anthranilate 1,2-dioxygenase ferredoxin reductase component: NLX30_18600. Alternatively: Anthranilate + Oxygen + NADPH + H+ <=> Catechol + Ammonia + CO2 + NADP+ (R00825, EC 1.14.12.1). Catalysed by anthranilate 1,2-dioxygenase large subunit: NLX30_18615, NLX30_38945; anthranilate 1,2-dioxygenase small subunit: NLX30_18610, NLX30_38940; anthranilate 1,2-dioxygenase ferredoxin component: NLX30_18605; anthranilate 1,2-dioxygenase ferredoxin reductase component: NLX30_18600.

[Further reactions]
- 2,3-Dihydroxybenzoate => Catechol. 2,3-Dihydroxybenzoate <=> Catechol + CO2 (R00821, EC 4.1.1.46). Catalysed by 2,3-dihydroxybenzoate decarboxylase: NLX30_38920.
- Benzoyl phosphate => Benzoate. Benzoyl phosphate + H2O <=> Benzoate + Orthophosphate (R01421, EC 3.6.1.7). Catalysed by acylphosphatase: NLX30_23480.
- 4-Hydroxy-3-methoxy-benzaldehyde => Vanillate. 4-Hydroxy-3-methoxy-benzaldehyde + NAD+ + H2O <=> Vanillate + NADH + H+ (R05699, EC 1.2.1.67). Catalysed by vanillin dehydrogenase: NLX30_23170.
- Vanillate => 3,4-Dihydroxybenzoate. Vanillate + Oxygen + NADH + H+ <=> 3,4-Dihydroxybenzoate + NAD+ + H2O + Formaldehyde (R05274, EC 1.14.13.82). Catalysed by vanillate monooxygenase: NLX30_24955; vanillate monooxygenase ferredoxin subunit: NLX30_24950, NLX30_37515.
- 4-Hydroxybenzaldehyde => 4-Hydroxybenzoate. 4-Hydroxybenzaldehyde + NAD+ + H2O <=> 4-Hydroxybenzoate + NADH + H+ (R01293, EC 1.2.1.28). Catalysed by benzaldehyde dehydrogenase (NAD): NLX30_15100, NLX30_38150.
- 4-Hydroxyphenylglyoxylate => 4-Hydroxybenzaldehyde. 4-Hydroxyphenylglyoxylate <=> 4-Hydroxybenzaldehyde + CO2 (R02672, EC 4.1.1.7). Catalysed by benzoylformate decarboxylase: mdlC (NLX30_15105), NLX30_38390.
- Links Ferulate and Feruloyl-CoA. Ferulate + CoA + ATP <=> Feruloyl-CoA + Products of ATP breakdown (R05744, EC 6.2.1.34). Catalysed by trans-feruloyl-CoA synthase: NLX30_23175.
- alpha-Oxo-benzeneacetic acid => Benzaldehyde. alpha-Oxo-benzeneacetic acid <=> Benzaldehyde + CO2 (R01764, EC 4.1.1.7). Catalysed by benzoylformate decarboxylase: mdlC, NLX30_38390.
- Benzaldehyde => Benzoate. Benzaldehyde + NAD+ + H2O <=> Benzoate + NADH + H+ (R01419, EC 1.2.1.28). Catalysed by benzaldehyde dehydrogenase (NAD): NLX30_15100, NLX30_38150.
- Phenol => 4-Hydroxybenzoate. 4-Hydroxybenzoate <=> Phenol + CO2 (R01238, EC 4.1.1.61). Catalysed by flavin prenyltransferase: NLX30_02365, NLX30_25925.
- Nitrobenzene => Catechol. Nitrobenzene + Oxygen + NADH + H+ <=> Catechol + Nitrite + NAD+ (R07706, EC 1.14.12.23). Catalysed by naphthalene 1,2-dioxygenase ferredoxin component: NLX30_26745.
- Crotonoyl-CoA => (S)-3-Hydroxybutanoyl-CoA. (S)-3-Hydroxybutanoyl-CoA <=> Crotonoyl-CoA + H2O (R03026, EC 4.2.1.17). Catalysed by enoyl-CoA hydratase: NLX30_02555.
- Thiobenzamide => Thiobenzamide S-oxide. Thiobenzamide + Oxygen + NADPH + H+ <=> Thiobenzamide S-oxide + NADP+ + H2O (R07836, EC 1.14.13.-). Catalysed by monooxygenase: NLX30_19235.
- Thiobenzamide S-oxide => Thiobenzamide S,S-dioxide. Thiobenzamide S-oxide + NADPH + H+ + Oxygen <=> Thiobenzamide S,S-dioxide + NADP+ + H2O (R07837, EC 1.14.13.-). Catalysed by monooxygenase: NLX30_19235.
- Benzonitrile => Benzoate. Benzonitrile + 2 H2O <=> Benzoate + Ammonia (R05591, EC 3.5.5.1). Catalysed by nitrilase: NLX30_03385.
- Benzamide => Benzoate. Benzamide + H2O <=> Benzoate + Ammonia (R05590, EC 3.5.1.4). Catalysed by amidase: NLX30_01120, NLX30_15480, NLX30_19570, NLX30_20210, NLX30_28260, NLX30_32050, NLX30_34925, NLX30_37605.
- Links 4-Nitrobenzoate and 4-Hydroxylaminobenzoate. 4-Nitrobenzoate + 2 NADPH + 2 H+ <=> 4-Hydroxylaminobenzoate + 2 NADP+ + H2O (R13557, EC 1.7.1.-). Catalysed by 4-nitrobenzoate reductase: NLX30_17475.

[Other genes on the map]
- NLX30_23165: p-hydroxycinnamoyl CoA hydratase/lyase [K18383; EC 4.1.2.61]

[Modules complete in this genome]
- Anthranilate degradation, anthranilate => catechol (M00637)
